allantoin degradation to ureidoglycolate I (urea producing)

Organism: Musa balbisiana
Source: MbalbisianaCyc enzyme list, placed on PMN pathways by enzyme name (computationally predicted pathway/genome database)

Identifier: PWY-5697
Pathway class: Allantoin Degradation
Evidence in the reference record: computational

Summary (from the reference record of this pathway):
Many organisms that degrade (S)-(+)-allantoin do so with the concomitant production of urea. There are two steps in which urea can form during allantoin degradation, and the first of them is the conversion of allantoate to (S)-ureidoglycolate (other organisms can perform this conversion with production of ammonia, see allantoin degradation to ureidoglycolate II (ammonia producing)). The enzyme responsible for this reaction is allantoicase, also known as allantoate amidinohydrolase. The urea that is formed is usually broken down to ammonia, either directly, by the enzyme urease, or in two steps, via the intermediate urea-1-carboxylate (see Urea Degradation).

Reaction steps:
1. (S)-(+)-allantoin + H2O => H+ + allantoate (EC 3.5.2.5; ALLANTOINASE-RXN)
   enzyme: allantoinase, encoded by ITC1587_BCHRUN_RANDOM_G34929, ITC1587_BCHRUN_RANDOM_G34932
2. H2O + allantoate => (S)-ureidoglycolate + urea (EC 3.5.3.4; ALLANTOICASE-RXN)
   no enzyme is linked to this step in the database

Genes (2): ITC1587_BCHRUN_RANDOM_G34929, ITC1587_BCHRUN_RANDOM_G34932
